One subsystem of AGORA2 Corynebacterium casei LMG S 19264, a genome-scale metabolic model of Corynebacterium casei LMG S 19264, version 2.01: 7 reactions and 11 genes.

- Acetoacetate + ATP + CoA -> Acetoacetyl-CoA + AMP + Diphosphate in the cytosol. Acetoacetyl Coenzyme A:Acetate Coa-Transferase (EC 6.2.1.16), encoded by (CCASEI_RS04415 or CCASEI_RS02235 or CCASEI_RS02240 or CCASEI_RS02230) and unknown gene.
- (2S,3R)-3-hydroxybutane-1,2,3-tricarboxylate <-> Pyruvate + Succinate in the cytosol. methylisocitrate lyase (EC 4.1.3.30), encoded by CCASEI_RS03480.
- ATP + CoA + Propionate -> ADP + phosphate + Propanoyl-CoA in the cytosol. Acetate Coenzyme A Ligase (ADP-Forming) (EC 6.2.1.13), encoded by CCASEI_RS04135 and unknown gene.
- H2O + Oxaloacetate + Propanoyl-CoA -> 2-methylcitrate(3-) + CoA + H+ in the cytosol. 2-Methylcitrate Synthase (EC 2.3.3.5), encoded by CCASEI_RS03485.
- 2-methylcitrate(3-) -> (Z)-but-2-ene-1,2,3-tricarboxylate + H2O in the cytosol. 2-methylcitrate dehydratase (EC 4.2.1.79), encoded by CCASEI_RS03475 or CCASEI_RS11940.
- phosphate + Propanoyl-CoA -> CoA + Propanoyl phosphate in the cytosol. Phosphate acetyltransferase (EC 2.3.1.8), encoded by CCASEI_RS12780.
- ADP + Propanoyl phosphate <-> ATP + Propionate in the cytosol. Propionate kinase (EC 2.7.2.1), encoded by CCASEI_RS12775.

Genes: CCASEI_RS04415, CCASEI_RS02235, CCASEI_RS02240, CCASEI_RS02230, CCASEI_RS04135, CCASEI_RS03475, CCASEI_RS11940, CCASEI_RS03480, CCASEI_RS03485, CCASEI_RS12775, CCASEI_RS12780

Subsystem: Propanoate metabolism